Lysine biosynthesis in Dolosigranulum pigrum KPL3911

Genome GCF_017655965.1 (Bacilli); 5 of 12 orthologous groups present.

- MetL1, Aspartate kinase (COG0527; EC 2.7.2.4): FE337_RS03565 (WP_208953655.1, 440 aa)
- Asd, Aspartate-semialdehyde dehydrogenase (COG0136; EC 1.2.1.11): FE337_RS03560 (WP_244359387.1, 330 aa)
- DapA, 4-hydroxy-tetrahydrodipicolinate synthase (COG0329; EC 4.3.3.7): FE337_RS08425 (WP_077862939.1, 296 aa)
- AbgB, N-acetyldiaminopimelate deacetylase (COG1473; EC 3.5.1.47): FE337_RS01265 (WP_208955266.1, 399 aa), FE337_RS08210 (WP_208966418.1, 398 aa)
- ARO8, 2-aminoadipate aminotransferase (COG1167; EC 2.6.1.39): FE337_RS04440 (WP_208966763.1, 412 aa)
Not found in this genome: DapB (COG0289), DapD (COG2171), DapF (COG0253), LysA (COG0019), LysX (COG0189), Lys2b (COG3320), Saccharopine reductase (COG1748)
